Pathway: Cytosolic DNA-sensing pathway - Phaethon lepturus (White-tailed tropicbird)
KEGG pathway plet04623
Organism: Phaethon lepturus (White-tailed tropicbird) (Eukaryotes > Animals > Birds > other Neoaves)
The steps and any description are KEGG's general ones. This genome's genes are matched to them by orthology.
Class: Organismal Systems > Immune system

Specific families of pattern recognition receptors are responsible for detecting foreign DNA from invading microbes or host cells and generating innate immune responses. DAI is the first identified sensor of cytosolic DNA which activates the IRF and NF-{kappa}B transcription factors, leading to production of type I interferon and other cytokines. The second type of cytoplasmic DNA sensor is AIM2. Upon sensing DNA, AIM2 triggers the assembly of the inflammasome, culminating in interleukin maturation. In addition to these receptors, there is a mechanism to sense foreign DNA, with the host RNA polymerase III converting the DNA into RNA for recognition by the RNA sensor RIG-I. These pathways provide various means to alert the cell.

Interactions and regulation (reference wiring, genes placed by orthology)
Key: -> activation, -| inhibition, => induced expression, =| repressed expression, --- binding, -+- dissociation, ..> indirect effect, -/- lost interaction, ... state change.
DNASE2B -| DNA (indirect effect)
DNA -> CGAS; DDX41
DNA -> RIGI (indirect effect)
DDX41 -> STING1
CGAS => Cyclic GMP-AMP
Cyclic GMP-AMP -> STING1 (binding/association)
RIGI -> 104625931 [MAVS]
104625931 [MAVS] -> NFKB1 (indirect effect)
104625931 [MAVS] --- STING1
NFKB1 => IL6
SAMHD1 -| DNA (indirect effect)
ADAR -| DNA (indirect effect)
the complex of 104618925 [ZDHHC1_11] + STING1 -> TBK1
104619581 [RIPK1] -> CHUK/IKBKB (phosphorylation)
CHUK/IKBKB phosphorylates NFKBIA
NFKBIA -+- NFKB1
NFKB1 => 104623837 [CCL4]; CCL5
CASP8/104623365 [CASP8] -> CASP3/CASP7
CASP3/CASP7 -> 104614636 [GSDME]
104618301 [CASP1] -> 104626322 [IL1B]; IL18

Genes
POLR3A (104613603): DNA-directed RNA polymerase III subunit RPC1 [K03018; EC 2.7.7.6]
POLR3B (104617169): DNA-directed RNA polymerase III subunit RPC2 [K03021; EC 2.7.7.6]
POLR3C (104622034): DNA-directed RNA polymerase III subunit RPC3 [K03023]
POLR3D (104620724): LOW QUALITY PROTEIN: DNA-directed RNA polymerase III subunit RPC4 [K03026]
POLR3E (104626674): DNA-directed RNA polymerase III subunit RPC5 isoform X1 [K14721]
POLR1C (104620402): DNA-directed RNA polymerases I and III subunit RPAC1 [K03027]
104627804: DNA-directed RNA polymerases I and III subunit RPAC2-like [K03020]
POLR3H (104615156): DNA-directed RNA polymerase III subunit RPC8 isoform X1 [K03022]
POLR3G (104619350): DNA-directed RNA polymerase III subunit RPC7 [K03024]
POLR3F (104614728): DNA-directed RNA polymerase III subunit RPC6 [K03025]
POLR2E (104617282): DNA-directed RNA polymerases I, II, and III subunit RPABC1 [K03013]
POLR2F (104620280): DNA-directed RNA polymerases I, II, and III subunit RPABC2 [K03014]
POLR2H (104622089): DNA-directed RNA polymerases I, II, and III subunit RPABC3 isoform X1 [K03016]
POLR2K (104615641): DNA-directed RNA polymerases I, II, and III subunit RPABC4 [K03009]
RIGI (104624790): probable ATP-dependent RNA helicase DDX58 [K12646; EC 5.6.2.6]
104625931: mitochondrial antiviral-signaling protein-like [K12648]
NFKB1 (104621489): nuclear factor NF-kappa-B p105 subunit [K02580]
IL6 (104615743): interleukin-6 [K05405]
G3BP1 (104627872): ras GTPase-activating protein-binding protein 1 isoform X1 [K17265; EC 5.6.2.5, 5.6.2.3]
CGAS (104624433): cyclic GMP-AMP synthase [K17834; EC 2.7.7.86]
STING1 (104616437): stimulator of interferon genes protein [K12654]
104618925: LOW QUALITY PROTEIN: probable palmitoyltransferase ZDHHC1 [K20027; EC 2.3.1.225]
DDX41 (104617582): probable ATP-dependent RNA helicase DDX41 [K13116; EC 5.6.2.7]
TBK1 (104616382): serine/threonine-protein kinase TBK1 [K05410; EC 2.7.11.10]
104614046: interferon epsilon-like [K05414]
104619581: receptor-interacting serine/threonine-protein kinase 1-like [K02861; EC 2.7.11.1]
CHUK (104620793): inhibitor of nuclear factor kappa-B kinase subunit alpha [K04467; EC 2.7.11.10]
IKBKB (104614493): inhibitor of nuclear factor kappa-B kinase subunit beta [K07209; EC 2.7.11.10]
NFKBIA (104623329): NF-kappa-B inhibitor alpha [K04734]
104623837: C-C motif chemokine 4 homolog isoform X1 [K12964]
CCL5 (104628599): C-C motif chemokine 5 [K12499]
FADD (104626095): FAS-associated death domain protein [K02373]
CASP8 (104625043): caspase-8 [K04398; EC 3.4.22.61]
104623365: caspase-8-like [K04398; EC 3.4.22.61]
104618301: caspase-1-like [K01370; EC 3.4.22.36]
MLKL (104614328): mixed lineage kinase domain-like protein [K08849; EC 2.7.11.1]
CASP3 (104617747): caspase-3 [K02187; EC 3.4.22.56]
CASP7 (104623381): caspase-7 [K04397; EC 3.4.22.60]
104614636: non-syndromic hearing impairment protein 5-like [K22146]
104626322: interleukin-1 beta-like [K04519]
IL18 (104615404): interleukin-18 isoform X1 [K05482]
ADAR (104614193): double-stranded RNA-specific adenosine deaminase [K12968; EC 3.5.4.37]
SAMHD1 (104627966): deoxynucleoside triphosphate triphosphohydrolase SAMHD1 [K22544; EC 3.1.5.-]
DNASE2B (104623199): deoxyribonuclease-2-beta [K01158; EC 3.1.22.1]
